Peroxisomal NADH pyrophosphatase NUDT12 (NADH pyrophosphatase, ndx-9, UniProt Q9GPZ5)

Organism: Caenorhabditis elegans
EC: 3.6.1.22

Reactions catalysed:
NAD + Water => Nicotinamide ribotide + Adenosine monophosphate
Nicotinic acid adenine dinucleotide + Water => Nicotinic acid mononucleotide + Adenosine monophosphate
Nicotinic acid adenine dinucleotide + Water => 2 Nicotinic acid mononucleotide